A KEGG organism pathway
Organism: Methylosinus sporium (Prokaryotes > Bacteria > Alphaproteobacteria > Methylosinus)
The steps and any description are KEGG's general ones. This genome's genes are matched to them by orthology.
Only part of this genome's gene assignments is listed here.

## Reactions
  4-Hydroxybenzoate + all-trans-Polyprenyl diphosphate => 4-Hydroxy-3-polyprenylbenzoate. all-trans-Polyprenyl diphosphate + 4-Hydroxybenzoate <=> 4-Hydroxy-3-polyprenylbenzoate + Diphosphate (R05000, EC 2.5.1.39). Catalysed by 4-hydroxybenzoate polyprenyltransferase: ubiA (MSP5_002272).
  2-Polyprenyl-6-hydroxyphenol => 2-Polyprenyl-6-methoxyphenol. 2-Polyprenyl-6-hydroxyphenol + S-Adenosyl-L-methionine <=> 2-Polyprenyl-6-methoxyphenol + S-Adenosyl-L-homocysteine (R08769, EC 2.1.1.222). Catalysed by 2-polyprenyl-6-hydroxyphenyl methylase / 3-demethylubiquinone-9 3-methyltransferase: ubiG (MSP5_001281).
  3-Demethylubiquinol => Ubiquinol. S-Adenosyl-L-methionine + 3-Demethylubiquinol <=> S-Adenosyl-L-homocysteine + Ubiquinol (R12657, EC 2.1.1.64). Catalysed by 2-polyprenyl-6-hydroxyphenyl methylase / 3-demethylubiquinone-9 3-methyltransferase: ubiG.

The pathway described above: Ubiquinone and other terpenoid-quinone biosynthesis - Methylosinus sporium
KEGG pathway mspr00130
Class: Metabolism > Metabolism of cofactors and vitamins

Ubiquinone (UQ), also called coenzyme Q, and plastoquinone (PQ) are electron carriers in oxidative phosphorylation and photosynthesis, respectively. The quinoid nucleus of ubiquinone is derived from the shikimate pathway; 4-hydroxybenzoate is directly formed from chorismate in bacteria, while it can be formed from either chorismate or tyrosine in yeast. The following biosynthesis of terpenoid moiety involves reactions of prenylation, decarboxylation, and three hydroxylations alternating with three methylations. The order of these reactions are somewhat different between bacteria and yeast. Phylloquinone (vitamin K1), menaquinone (vitamin K2), and tocopherol (vitamin E) are fat-soluble vitamins. Phylloquinone is a compound present in all photosynthetic plants serving as a cofactor for photosystem I-mediated electron transport. Menaquinone is an obligatory component of the electron-transfer pathway in bacteria.
